Organism: Spiroplasma clarkii. Proteins placed by automatic annotation (unreviewed entries).

Sub-pathway: IMP from hypoxanthine
Step 1 of 1: hypoxanthine phosphoribosyltransferase (EC 2.4.2.8). Genes: hprT (SCLAR_v1c11460, A0A2K8KQ48)
  GMP + diphosphate = guanine + 5-phospho-alpha-D-ribose 1-diphosphate [RHEA:25424]
  IMP + diphosphate = hypoxanthine + 5-phospho-alpha-D-ribose 1-diphosphate [RHEA:17973]

Pathway: IMP biosynthesis via salvage pathway (purine metabolism) in Spiroplasma clarkii.
